MapMan bin: Cytoskeleton organisation > microtubular network > Dynein microtubule-based motor protein complex > heavy chain
Species: Marchantia polymorpha
Database: MapMan bin assignment (MapMan store resource 538)
Identifier: 20.1.4.1
Parent bin: Cytoskeleton organisation > microtubular network > Dynein microtubule-based motor protein complex

Genes assigned to this bin (10):
- mapoly0004s0117
- mapoly0022s0169
- mapoly0108s0011
- mapoly0070s0015
- mapoly0083s0015
- mapoly0032s0050
- mapoly0035s0021
- mapoly0015s0073
- mapoly0064s0039
- mapoly0043s0089
